Organism: Eucalyptus grandis
Source: MapMan bin assignment (MapMan 3, Phytozome 201)

Genes assigned to this bin (1):
- 28-homocastasterone‚àö√ß¬¨‚ä†

MapMan bin: hormone metabolism > brassinosteroid > synthesis-degradation
Identifier: 17.3.1.1004
Parent bin: hormone metabolism > brassinosteroid > synthesis-degradation
